Carbohydrate-active enzymes of one genome, by CAZy family (locus or protein name [GenBank protein]).
Glycoside Hydrolases (GH) in 3 proteins; GlycosylTransferases (GT) in 24 proteins; Carbohydrate Esterases (CE) in 1 proteins; Carbohydrate-Binding Modules (CBM) in 1 proteins

GH23 (1): NCTC13205_01344 [VEJ26167.1]
GH23+CBM50 (1): NCTC13205_00354 (MltD) [VEJ24219.1]
GH33 (1): NCTC13205_01210 [VEJ25902.1]
GT2 (9): NCTC13205_00972 (Hyad_5) [VEJ24811.1]; NCTC13205_00601 (fragment) [VEJ24464.1]; NCTC13205_00583 [VEJ24446.1]; NCTC13205_00584 (Hyad_1) [VEJ24447.1]; NCTC13205_01339 (Hyad_7) [VEJ26157.1]; NCTC13205_00597 (PgaC) (fragment) [VEJ24460.1]; NCTC13205_00603 (Hyad_4) [VEJ24466.1]; NCTC13205_00599 (Hyad_2) (fragment) [VEJ24462.1]; NCTC13205_00602 (Hyad_3) (fragment) [VEJ24465.1]
GT2+GT2 (1): NCTC13205_01338 (Hyad_6) [VEJ26155.1]
GT4 (2): NCTC13205_00585 (fragment) [VEJ24448.1]; NCTC13205_00907 [VEJ24747.1]
GT9 (2): NCTC13205_00278 (RfaF) [VEJ24144.1]; NCTC13205_00711 (WaaC) [VEJ24568.1]
GT19 (1): NCTC13205_00432 (LpxB) [VEJ24296.1]
GT28 (1): NCTC13205_00708 (MurG) [VEJ24565.1]
GT30 (1): NCTC13205_01025 (WaaA) [VEJ24864.1]
GT42 (1): NCTC13205_00840 [VEJ24687.1]
GT51 (1): NCTC13205_00316 (MrcA) [VEJ24181.1]
GT119 (1): NCTC13205_00199 (FtsW) [VEJ24072.1]
GT121 (1): NCTC13205_01337 (RfaL) [VEJ26153.1]
GTnc (3): NCTC13205_01048 [VEJ24887.1]; NCTC13205_00982 [VEJ24821.1]; NCTC13205_00582 [VEJ24445.1]
CE11 (1): NCTC13205_01037 (LpxC) [VEJ24876.1]

Name of this entry: Helicobacter cholecystus NCTC13205.